MapMan bin: Cellular respiration > oxidative phosphorylation > alternative NAD(P)H dehydrogenase activities > alternative oxidase (AOx)
Species: Dioscorea dumetorum
Database: MapMan bin assignment (PLAZA 5.0)
Identifier: 2.4.2.2
Parent bin: Cellular respiration > oxidative phosphorylation > alternative NAD(P)H dehydrogenase activities

Genes assigned to this bin (6):
- DDU250G0015
- DDU251G0011
- DDU612G0084
- DDU613G0726
- DDU758G0002
- DDU767G0008
